Galactose metabolism - Legionella clemsonensis
KEGG pathway lcd00052
Organism: Legionella clemsonensis (Prokaryotes > Bacteria > other Gammaproteobacteria > Legionella)
The steps and any description are KEGG's general ones. This genome's genes are matched to them by orthology.
Class: Metabolism > Carbohydrate metabolism

Reactions
  D-Tagatose 6-phosphate <=> D-Tagatose 1,6-bisphosphate. D-Tagatose 6-phosphate + ATP <=> D-Tagatose 1,6-bisphosphate + ADP (R03236, EC 2.7.1.11). Catalysed by ATP-dependent phosphofructokinase / diphosphate-dependent phosphofructokinase: pfp (clem_10360).
  alpha-D-Glucose <=> alpha-D-Glucose 6-phosphate. ATP + alpha-D-Glucose <=> ADP + alpha-D-Glucose 6-phosphate (R01786, EC 2.7.1.2). Catalysed by glucokinase: glk (clem_07310).
  D-Glucose 1-phosphate <=> UDP-glucose. UTP + D-Glucose 1-phosphate <=> Diphosphate + UDP-glucose (R00289, EC 2.7.7.9). Catalysed by UTP--glucose-1-phosphate uridylyltransferase: gtaB (clem_00975), galU (clem_04485).
  D-Glucose 1-phosphate <=> alpha-D-Glucose 6-phosphate (R00959, EC 5.4.2.2). Catalysed by phosphomannomutase / phosphoglucomutase: algC_1 (clem_05275), algC_2 (clem_12820).
